Alternate Carbon Metabolism in Sporolactobacillus terrae DSM 11697
Subsystem of EMBL GEMs Sporolactobacillus terrae DSM 11697, a genome-scale metabolic model of Sporolactobacillus terrae DSM 11697. It holds 68 reactions and 60 genes.
The model file names no subsystems; reactions are grouped by the subsystem or pathway that their identifiers have in BiGG, VMH, KEGG or MetaCyc, so a group may be only a fragment of its pathway.

1. 2-dehydro-D-gluconate reductase (NADH) (2DGLCNRx)
   H+ + NADH + 2-Dehydro-D-gluconate -> D-Gluconate + NAD+  (cytosol)

2. 5-dehydro-D-gluconate reductase (5DGLCNR), EC 1.1.1.69
   5-Dehydro-D-gluconate + H+ + NADPH <-> D-Gluconate + NADP+  (cytosol)
   Genes: WP_028976880.1

3. Gluconokinase (GNK), EC 2.7.1.12
   ATP + D-Gluconate -> 6-Phospho-D-gluconate + ADP + H+  (cytosol)
   Genes: WP_028976221.1

4. N-Acetylneuraminate lyase (ACNML), EC 4.1.3.3
   N-Acetylneuraminate -> N-Acetyl-D-mannosamine + Pyruvate  (cytosol)

5. N-acetyl-D-mannosamine kinase (AMANK), EC 2.7.1.60
   N-Acetyl-D-mannosamine + ATP -> N-Acetyl-D-mannosamine 6-phosphate + ADP + H+  (cytosol)
   Genes: WP_028976523.1

6. N-acetylmannosamine 6-phosphate epimerase (AMANAPEr), EC 5.1.3.9
   N-Acetyl-D-mannosamine 6-phosphate <-> N-Acetyl-D-glucosamine 6-phosphate  (cytosol)

7. N-acetylglucosamine-6-phosphate deacetylase (AGDC), EC 3.5.1.25
   N-Acetyl-D-glucosamine 6-phosphate + H2O -> Acetate + D-Glucosamine 6-phosphate  (cytosol)
   Genes: WP_028977688.1

8. Glucosamine-6-phosphate deaminase (G6PDA), EC 3.5.99.6
   D-Glucosamine 6-phosphate + H2O -> D-Fructose 6-phosphate + Ammonium  (cytosol)
   Genes: WP_028977687.1

9. D-fructose 6-phosphate phosphatase (F6PP)
   D-Fructose 6-phosphate + H2O -> D-Fructose + Phosphate  (cytosol)
   Genes: WP_028977182.1

10. Hexokinase (D-fructose:ATP) (HEX7), EC 2.7.1.4
   ATP + D-Fructose -> ADP + D-Fructose 6-phosphate + H+  (cytosol)
   Genes: WP_028976239.1

11. Mannitol-1-phosphate 5-dehydrogenase (M1PD), EC 1.1.1.17
   D-Mannitol 1-phosphate + NAD+ <-> D-Fructose 6-phosphate + H+ + NADH  (cytosol)
   Genes: WP_028976342.1

12. Mannose-6-phosphate isomerase (MAN6PI), EC 5.3.1.8
   D-Mannose 6-phosphate <-> D-Fructose 6-phosphate  (cytosol)
   Genes: WP_028977794.1

13. Alcohol dehydrogenase (glycerol) (ALCD19), EC 1.1.1.72
   D-Glyceraldehyde + H+ + NADH <-> Glycerol + NAD+  (cytosol)
   Genes: WP_028976226.1 or (WP_028975811.1 and WP_028976663.1)

14. Glycerol dehydrogenase (GLYCDx), EC 1.1.1.6
   Glycerol + NAD+ -> Dihydroxyacetone + H+ + NADH  (cytosol)
   Genes: WP_028975679.1 or WP_028976474.1 or WP_037563999.1

15. Glycerol kinase (GLYK), EC 2.7.1.30
   ATP + Glycerol -> ADP + Glycerol 3-phosphate + H+  (cytosol)
   Genes: WP_028977622.1

16. Glycerol-3-phosphatase (G3PT), EC 3.1.3.21
   Glycerol 3-phosphate + H2O -> Glycerol + Phosphate  (cytosol)
   Genes: WP_028977182.1

17. Allantoate amidohydrolase (ALLTAMH), EC 3.5.3.9
   Allantoate + 2 H+ + 2 H2O -> CO2 + 2 Ammonium + (-)-Ureidoglycolate  (cytosol)
   Genes: WP_028977484.1 or WP_028977798.1

18. L-fucose isomerase (ARABDI), EC 5.3.1.3
   D Arabinose <-> D-Ribulose  (cytosol)
   Genes: WP_028975747.1

19. Arginine deiminase (ARGDr), EC 3.5.3.6
   L-Arginine + H2O -> L-Citrulline + Ammonium  (cytosol)
   Genes: WP_028978045.1

20. Butyraldehyde:ferredoxin oxidoreductase (BUTAFDOR)
   Butanal + H2O + Ferredoxin (oxidized form 4:2) <-> Butyrate (n-C4:0) + 3 H+ + Ferredoxin (reduced form 4:2)  (cytosol)

21. Pyruvate synthase (POR3b)
   2-Oxobutanoate + CoA + Ferredoxin (oxidized form 4:2) <-> CO2 + H+ + Propanoyl-CoA + Ferredoxin (reduced form 4:2)  (cytosol)

22. 4-methyl-2-oxopentaoate dehydrogenase (ferredoxin) (VOR1b)
   4-Methyl-2-oxopentanoate + CoA + Ferredoxin (oxidized form 4:2) <-> CO2 + H+ + Isovaleryl-CoA + Ferredoxin (reduced form 4:2)  (cytosol)

23. 3-methyl-2-oxopentanoate dehydrogenase (ferredoxin) (VOR3b)
   (S)-3-Methyl-2-oxopentanoate + CoA + Ferredoxin (oxidized form 4:2) <-> CO2 + H+ + 2-Methylbutanoyl-CoA + Ferredoxin (reduced form 4:2)  (cytosol)

24. Phosphate acetyltransferase (PTA2), EC 2.3.1.8
   Phosphate + Propanoyl-CoA -> CoA + Propanoyl phosphate  (cytosol)
   Genes: WP_028976149.1

25. Propionate kinase (PPAKr), EC 2.7.2.15
   ADP + Propanoyl phosphate <-> ATP + Propionate (n-C3:0)  (cytosol)
   Genes: WP_028976792.1

26. Acetate-CoA ligase (ADP-forming) (ACCOAL), EC 6.2.1.13
   ATP + CoA + Propionate (n-C3:0) -> ADP + Phosphate + Propanoyl-CoA  (cytosol)

27. 3,5-cyclic-nucleotide phosphodiesterase (CDGUNPD)
   H2O + Cyclic diguanosine monophosphate -> H+ + 5-Phosphoguanylyl(3->5)guanosine  (cytosol)
   Genes: WP_028975536.1 or WP_028977767.1 or WP_028977963.1 or WP_051577774.1 or WP_051577783.1 or WP_051577793.1 or WP_051578105.1

28. Cytidine hydrolase (CYTDH), EC 3.2.2.8
   Cytidine + H2O -> Cytosine + D-Ribose  (cytosol)
   Genes: WP_028976204.1 or WP_037564029.1

29. Ribokinase (RBK), EC 2.7.1.15
   ATP + D-Ribose -> ADP + H+ + Alpha-D-Ribose 5-phosphate  (cytosol)

30. Phosphopentomutase (PPM), EC 5.4.2, 5.4.2.2, 5.4.2.7
   Alpha-D-Ribose 1-phosphate <-> Alpha-D-Ribose 5-phosphate  (cytosol)
   Genes: WP_028977118.1

31. Ribose 5-phosphate phosphatase (R5PP)
   H2O + Alpha-D-Ribose 5-phosphate -> Phosphate + D-Ribose  (cytosol)
   Genes: WP_028977182.1

32. 2-dehydro-3-deoxygluconokinase (DDGLK), EC 2.7.1.45
   2-Dehydro-3-deoxy-D-gluconate + ATP -> 2-Dehydro-3-deoxy-D-gluconate 6-phosphate + ADP + H+  (cytosol)
   Genes: WP_028976335.1

33. Fatty acid oxidation (Butanoyl-CoA ) (FAO4)
   Butanoyl-CoA + FAD + H2O + NAD+ -> Acetoacetyl-CoA + FADH2 + H+ + NADH  (cytosol)

34. Beta-fructofuranosidase (FFSD), EC 3.2.1.26
   H2O + Sucrose 6-phosphate -> D-Fructose + D-Glucose 6-phosphate  (cytosol)
   Genes: WP_028977507.1

35. Fructoselysine phosphate deglycase (FRULYSDG)
   Fructoselysine Phosphate + H2O <-> D-Glucose 6-phosphate + L-Lysine  (cytosol)
   Genes: WP_028977532.1

36. Phosphoglucomutase (PGMT), EC 5.4.2.5
   D-Glucose 1-phosphate <-> D-Glucose 6-phosphate  (cytosol)
   Genes: WP_028976892.1

37. Fructose-1-phosphate kinase (FRUK), EC 2.7.1.56
   ATP + D-Fructose 1-phosphate -> ADP + D-Fructose 1,6-bisphosphate + H+  (cytosol)
   Genes: WP_028976182.1

38. Fructoselysine Kinase (FRULYSK)
   ATP + Fructoselysine -> ADP + Fructoselysine Phosphate + H+  (cytosol)
   Genes: WP_028977534.1

39. A-galactosidase (melibiose) (GALS3), EC 3.2.1.22
   H2O + Melibiose -> D-Galactose + D-Glucose  (cytosol)
   Genes: WP_028977397.1 or WP_037562937.1

40. Galactokinase (GALKr), EC 2.7.1.6
   ATP + D-Galactose <-> ADP + Alpha-D-Galactose 1-phosphate + H+  (cytosol)

41. UDPglucose--hexose-1-phosphate uridylyltransferase (UGLT), EC 2.7.7.12
   Alpha-D-Galactose 1-phosphate + UDPglucose <-> D-Glucose 1-phosphate + UDPgalactose  (cytosol)

42. UDPglucose 4-epimerase (UDPG4E), EC 5.1.3.2
   UDPglucose <-> UDPgalactose  (cytosol)
   Genes: WP_028977079.1 or WP_028978031.1 or WP_081791765.1

43. Galactitol-1-phosphate dehydrogenase (GLTPD), EC 1.1.1.251, 1.1.1.
   Galactitol 1-phosphate + NAD+ <-> H+ + NADH + D-Tagatose 6-phosphate  (cytosol)
   Genes: WP_028976226.1

44. Phosphofructokinase (PFK_2), EC 2.7.1.56
   ATP + D-Tagatose 6-phosphate -> ADP + H+ + D-Tagatose 1,6-biphosphate  (cytosol)
   Genes: WP_028976800.1

45. Tagatose-bisphosphate aldolase (TGBPA), EC 4.1.2.40
   D-Tagatose 1,6-biphosphate <-> Dihydroxyacetone phosphate + Glyceraldehyde 3-phosphate  (cytosol)
   Genes: WP_010026649.1

46. Hydroxypyruvate isomerase (HPYRI), EC 5.3.1.22
   Hydroxypyruvate <-> 2-Hydroxy-3-oxopropanoate  (cytosol)

47. Tartronate semialdehyde reductase (TRSARr), EC 1.1.1.60
   2-Hydroxy-3-oxopropanoate + H+ + NADH <-> (R)-Glycerate + NAD+  (cytosol)
   Genes: WP_028977792.1

48. Hydroxypyruvate reductase (NADH) (HPYRRx), EC 1.1.1.81
   H+ + Hydroxypyruvate + NADH -> (R)-Glycerate + NAD+  (cytosol)
   Genes: WP_028977125.1

49. Ketoinositol reductase (INOSR)
   Myo-Inositol + NADP+ <-> H+ + NADPH + 2-Inosose  (cytosol)

50. B-galactosidase (LACZ), EC 3.2.1.23
   H2O + Lactose -> D-Galactose + D-Glucose  (cytosol)
   Genes: WP_028977180.1

51. B-galactosidase (LACZpp), EC 3.2.1.23
   H2O + Lactose -> D-Galactose + D-Glucose  (periplasm)

52. Lacaldehyde reductase (S-propane-1,2-diol forming) (LCARS), EC 1.1.1.77
   H+ + L-Lactaldehyde + NADH <-> (S)-Propane-1,2-diol + NAD+  (cytosol)
   Genes: WP_028975811.1

53. Maltodextrin glucosidase (maltoheptaose) (MLTG5), EC 3.2.1.20
   H2O + Maltoheptaose -> D-Glucose + Maltohexaose  (cytosol)
   Genes: WP_028975717.1 or WP_028977397.1 or WP_051577713.1

54. Maltodextrin glucosidase (maltohexaose) (MLTG4), EC 3.2.1.20
   H2O + Maltohexaose -> D-Glucose + Maltopentaose  (cytosol)
   Genes: WP_028975717.1 or WP_028977397.1 or WP_051577713.1

55. Maltodextrin glucosidase (maltopentaose) (MLTG3), EC 3.2.1.74
   H2O + Maltopentaose -> D-Glucose + Maltotetraose  (cytosol)
   Genes: WP_028975717.1 or WP_028977397.1 or WP_051577713.1

56. Maltodextrin glucosidase (maltotetraose) (MLTG2)
   H2O + Maltotetraose -> D-Glucose + Maltotriose  (cytosol)
   Genes: WP_028975717.1 or WP_028977397.1 or WP_051577713.1

57. Maltodextrin glucosidase (maltotriose) (MLTG1), EC 3.2.1.20
   H2O + Maltotriose -> D-Glucose + Maltose  (cytosol)
   Genes: WP_028975717.1 or WP_028977397.1 or WP_051577713.1

58. 2-oxopent-4-enoate hydratase (OP4ENH), EC 4.2.1.80
   H2O + 2-Oxopent-4-enoate -> 4-Hydroxy-2-oxopentanoate  (cytosol)
   Genes: WP_037563232.1

59. 4-hydroxy-2-oxopentanoate aldolase (HOPNTAL), EC 4.1.3.39
   4-Hydroxy-2-oxopentanoate -> Acetaldehyde + Pyruvate  (cytosol)

60. Aldehyde dehydrogenase (acetaldehyde, NAD) (ALDD2x), EC 1.2.1.5
   Acetaldehyde + H2O + NAD+ -> Acetate + 2 H+ + NADH  (cytosol)
   Genes: WP_028975522.1

61. Phosphoglycolate phosphatase (PGLYCP), EC 3.1.3.18
   2-Phosphoglycolate + H2O -> Glycolate + Phosphate  (cytosol)
   Genes: WP_028975541.1 or WP_028975810.1 or WP_028975955.1 or WP_028976525.1

62. Phosphomannomutase (PMANM), EC 5.4.2.8
   D-Mannose 1-phosphate <-> D-Mannose 6-phosphate  (cytosol)
   Genes: WP_028975954.1

63. Mannose 6-phosphate phosphatase (MN6PP)
   H2O + D-Mannose 6-phosphate -> D-Mannose + Phosphate  (cytosol)
   Genes: WP_028977182.1 or WP_051577797.1

64. Phosphopentomutase 2 (deoxyribose) (PPM2), EC 5.4.2.7
   2-Deoxy-D-ribose 1-phosphate <-> 2-Deoxy-D-ribose 5-phosphate  (cytosol)
   Genes: WP_028977118.1

65. Deoxyribose-phosphate aldolase (DRPA), EC 4.1.2.4
   2-Deoxy-D-ribose 5-phosphate -> Acetaldehyde + Glyceraldehyde 3-phosphate  (cytosol)
   Genes: WP_028977116.1

66. Sucrose hydrolyzing enzyme (SUCR), EC 3.2.1.48
   H2O + Sucrose -> D-Fructose + D-Glucose  (cytosol)
   Genes: WP_028975717.1 or WP_028977507.1

67. Trehalose-6-phosphate hydrolase (TRE6PH), EC 3.2.1.93
   H2O + Alpha,alpha'-Trehalose 6-phosphate -> D-Glucose 6-phosphate + D-Glucose  (cytosol)
   Genes: WP_028975914.1

68. Uridine hydrolase (URIH), EC 3.2.2.3
   H2O + Uridine -> D-Ribose + Uracil  (cytosol)
   Genes: WP_028976204.1 or WP_037564029.1